One subsystem of AGORA2 Brachyspira pilosicoli WesB, a genome-scale metabolic model of Brachyspira pilosicoli WesB, version 2.01: 4 reactions and 2 genes.

1. 7alpha,12alpha-dihydroxy-3-oxochol-4-enoate hydro-lyase
   7alpha,12alpha-Dihydroxy-3-oxochol-4-enoate <=> H2O + 12alpha-Hydroxy-3-oxochola-4,6-dienoate  (cytosol)
   Genes: WP_013244604.1

2. Glycodeoxycholate hydrolysis by bile salt hydrolase (EC 3.5.1.24), periplasmatic
   Glycodeoxycholic Acid + H2O => deoxycholic acid + Glycine + H+  (periplasm)

3. rxn03289
   3alpha,7alpha,12alpha,24-Tetrahydroxy-5beta-cholestanoyl-CoA + NAD+ <=> 3alpha,7alpha,12alpha-trihydroxy-24-oxo-5beta-cholestan-26-oyl-CoA(4-) + H+ + NADH  (cytosol)
   Genes: WESB_RS10095

4. Taurodeoxycholate hydrolysis by bile salt hydrolase (EC 3.5.1.24), periplasmatic
   H2O + Taurodeoxycholic acid => deoxycholic acid + Taurine  (periplasm)

Genes: WP_013244604.1, WESB_RS10095

Subsystem: Bile acid metabolism